A KEGG organism pathway
Organism: Camellia sinensis (tea plant) (Eukaryotes > Plants > Eudicots > Tea family)
Derived from the reference map by orthology, which does not show that the pathway is active here.

Interactions and regulation (reference wiring, genes placed by orthology)
* RAPTOR1 binds 114265111 [MTOR].
* 114265111 [MTOR] binds 114312756 [MLST8].
* The complex of RAPTOR1 + 114265111 [MTOR] + 114312756 [MLST8] inhibits the complex of 114273533 [ULK2]/114289519 [ULK2] + ATG13 + 114292961 [ATG101] by phosphorylation.
* The complex of RAPTOR1 + 114265111 [MTOR] + 114312756 [MLST8] activates 114274757 [IGBP1]/114292100 [IGBP1].
* 114274757 [IGBP1]/114292100 [IGBP1] activates 114258843 [PPP2C] group (114258843 [PPP2C], 114270399 [PPP2C], 114277106 [PPP2C], 114278753 [PPP2C], 114287078 [PPP2C], 114294447 [PPP2C], 114316907 [PPP2C]).
* 114258843 [PPP2C] group inhibits the complex of 114273533 [ULK2]/114289519 [ULK2] + ATG13 + 114292961 [ATG101] by dephosphorylation.
* 114273533 [ULK2]/114289519 [ULK2] activates ATG13.
* ATG13 binds 114292961 [ATG101].
* VPS34 activates 1-Phosphatidyl-D-myo-inositol by phosphorylation.
* APG5 binds 114265366 [ATG12].
* 114265480 [ATG16L1] binds the complex of 114265366 [ATG12] + APG5.
* The complex of 114265480 [ATG16L1] + 114265366 [ATG12] + APG5 indirectly activates 114259065 [GABARAP] group (114259065 [GABARAP], 114263904 [GABARAP], 114282257 [GABARAP], 114296481 [GABARAP], 114296482 [GABARAP], 114311796 [GABARAP]).
* The complex of 114265480 [ATG16L1] + 114265366 [ATG12] + APG5 activates 114304793 [ATG3]/114322287 [ATG3].
* 114304793 [ATG3]/114322287 [ATG3] activates 114259065 [GABARAP] group.
* 114264531 [ATG4] activates 114259065 [GABARAP] group.
* 114264531 [ATG4] inhibits the complex of 114259065 [GABARAP] group + Phosphatidylethanolamine.

Genes
* VPS34 (114299222): phosphatidylinositol 3-kinase, root isoform [K00914; EC 2.7.1.137]
* 114258843: serine/threonine-protein phosphatase PP2A-2 catalytic subunit isoform X1 [K04382; EC 3.1.3.16]
* 114270399: serine/threonine-protein phosphatase PP2A catalytic subunit-like [K04382; EC 3.1.3.16]
* 114277106: serine/threonine-protein phosphatase PP2A-2 catalytic subunit-like [K04382; EC 3.1.3.16]
* 114278753: serine/threonine-protein phosphatase PP2A catalytic subunit [K04382; EC 3.1.3.16]
* 114287078: serine/threonine-protein phosphatase PP2A-2 catalytic subunit-like [K04382; EC 3.1.3.16]
* 114294447: serine/threonine-protein phosphatase PP2A-3 catalytic subunit-like [K04382; EC 3.1.3.16]
* 114316907: serine/threonine-protein phosphatase PP2A catalytic subunit [K04382; EC 3.1.3.16]
* 114265111: serine/threonine-protein kinase TOR isoform X1 [K07203; EC 2.7.11.1]
* RAPTOR1 (114278957): regulatory-associated protein of TOR 1-like [K07204]
* 114312756: target of rapamycin complex subunit LST8 [K08266]
* 114273533: serine/threonine-protein kinase ATG1c-like isoform X1 [K08269; EC 2.7.11.1]
* 114289519: serine/threonine-protein kinase ATG1c-like isoform X1 [K08269; EC 2.7.11.1]
* ATG13 (114313864): autophagy-related protein 13 [K08331]
* VPS15 (114262511): serine/threonine-protein kinase VPS15 [K08333; EC 2.7.11.1]
* 114308859: beclin-1-like protein isoform X1 [K08334]
* 114265366: ubiquitin-like protein ATG12 [K08336]
* APG5 (114294883): autophagy-related protein 5 [K08339]
* 114259065: autophagy-related protein 8C-like isoform X1 [K08341]
* 114263904: autophagy-related protein 8C-like isoform X1 [K08341]
* 114282257: autophagy-related protein 8f-like isoform X1 [K08341]
* 114296481: autophagy-related protein 8C-like [K08341]
* 114296482: autophagy-related protein 8C-like [K08341]
* 114311796: autophagy-related protein 8C-like [K08341]
* 114264531: cysteine protease ATG4-like isoform X1 [K08342; EC 3.4.22.-]
* 114304793: autophagy-related protein 3-like [K08343]
* 114322287: autophagy-related protein 3 isoform X1 [K08343]
* 114274757: PP2A regulatory subunit TAP46-like [K17606]
* 114292100: PP2A regulatory subunit TAP46-like [K17606]
* 114265480: autophagy-related protein 16-1 [K17890]
* ATG2 (114273181): autophagy-related protein 2 [K17906]
* APG9 (114277387): autophagy-related protein 9 [K17907]
* 114274118: autophagy-related protein 18b-like isoform X1 [K17908]
* 114292961: autophagy-related protein 101 [K19730]

This pathway is Autophagy - other - Camellia sinensis (tea plant).
KEGG pathway csin04136
Class: Cellular Processes > Transport and catabolism
